Heme O biosynthesis in Streptomyces candidus

Class: Porphyrin-containing compound metabolism. Proteins placed by automatic annotation (unreviewed entries).

Sub-pathway: heme O from protoheme
Step 1 of 1: heme o synthase (EC 2.5.1.141). Genes: ctaB (HNQ79_000033, A0A7X0H9W4)
  heme b + (2E,6E)-farnesyl diphosphate + H2O = Fe(II)-heme o + diphosphate [RHEA:28070]
